Organism: Electrophorus electricus. Proteins placed by automatic annotation (unreviewed entries).

Member: triacylglycerol lipase (EC 3.1.1.3); hormone-sensitive lipase (EC 3.1.1.79). Genes: lipea (A0A4W4EPN2)
  a triacylglycerol + H2O = a diacylglycerol + a fatty acid + H(+) [RHEA:12044]
  1-(9Z-octadecenoyl)-glycerol + H2O = glycerol + (9Z)-octadecenoate + H(+) [RHEA:38487]
  1,2,3-tri-(9Z-octadecenoyl)-glycerol + H2O = di-(9Z)-octadecenoylglycerol + (9Z)-octadecenoate + H(+) [RHEA:38575]
  1,2-di-(9Z-octadecenoyl)-glycerol + (9Z)-octadecenoate + H(+) = 1,2,3-tri-(9Z-octadecenoyl)-glycerol + H2O [RHEA:38379]
  2-(9Z-octadecenoyl)-glycerol + H2O = glycerol + (9Z)-octadecenoate + H(+) [RHEA:38491]
  2-(5Z,8Z,11Z,14Z-eicosatetraenoyl)-glycerol + H2O = glycerol + (5Z,8Z,11Z,14Z)-eicosatetraenoate + H(+) [RHEA:26132]
  cholesteryl (9Z-octadecenoate) + H2O = cholesterol + (9Z)-octadecenoate + H(+) [RHEA:33875]
  1,2-di-(9Z-octadecenoyl)-sn-glycerol + H2O = (9Z-octadecenoyl)-glycerol + (9Z)-octadecenoate + H(+) [RHEA:39935]
  all-trans-retinyl hexadecanoate + H2O = all-trans-retinol + hexadecanoate + H(+) [RHEA:13933]
  1,2-di-(9Z-octadecenoyl)-glycerol + H2O = (9Z-octadecenoyl)-glycerol + (9Z)-octadecenoate + H(+) [RHEA:38455]
  a diacylglycerol + H2O = a monoacylglycerol + a fatty acid + H(+) [RHEA:32731]
  2,3-di-(9Z)-octadecenoyl-sn-glycerol + H2O = 2-(9Z-octadecenoyl)-glycerol + (9Z)-octadecenoate + H(+) [RHEA:38383]
  1,2-di-(9Z-octadecenoyl)-glycerol + H2O = 2-(9Z-octadecenoyl)-glycerol + (9Z)-octadecenoate + H(+) [RHEA:38659]
  1,3-di-(9Z-octadecenoyl)-glycerol + H2O = 1-(9Z-octadecenoyl)-glycerol + (9Z)-octadecenoate + H(+) [RHEA:39939]
  1-O-hexadecyl-2-acetyl-sn-glycerol + H2O = 1-O-hexadecyl-sn-glycerol + acetate + H(+) [RHEA:38563]
  a monoacylglycerol + H2O = glycerol + a fatty acid + H(+) [RHEA:15245]
Member: triacylglycerol lipase (EC 3.1.1.3); hormone-sensitive lipase (EC 3.1.1.79). Genes: lipea (A0A4W4EPP3)
  a triacylglycerol + H2O = a diacylglycerol + a fatty acid + H(+) [RHEA:12044]
  1-(9Z-octadecenoyl)-glycerol + H2O = glycerol + (9Z)-octadecenoate + H(+) [RHEA:38487]
  1,2,3-tri-(9Z-octadecenoyl)-glycerol + H2O = di-(9Z)-octadecenoylglycerol + (9Z)-octadecenoate + H(+) [RHEA:38575]
  1,2-di-(9Z-octadecenoyl)-glycerol + (9Z)-octadecenoate + H(+) = 1,2,3-tri-(9Z-octadecenoyl)-glycerol + H2O [RHEA:38379]
  2-(9Z-octadecenoyl)-glycerol + H2O = glycerol + (9Z)-octadecenoate + H(+) [RHEA:38491]
  2-(5Z,8Z,11Z,14Z-eicosatetraenoyl)-glycerol + H2O = glycerol + (5Z,8Z,11Z,14Z)-eicosatetraenoate + H(+) [RHEA:26132]
  2,3-di-(9Z)-octadecenoyl-sn-glycerol + H2O = 2-(9Z-octadecenoyl)-glycerol + (9Z)-octadecenoate + H(+) [RHEA:38383]
  1,2-di-(9Z-octadecenoyl)-glycerol + H2O = 2-(9Z-octadecenoyl)-glycerol + (9Z)-octadecenoate + H(+) [RHEA:38659]
  a monoacylglycerol + H2O = glycerol + a fatty acid + H(+) [RHEA:15245]
  cholesteryl (9Z-octadecenoate) + H2O = cholesterol + (9Z)-octadecenoate + H(+) [RHEA:33875]
  1,2-di-(9Z-octadecenoyl)-glycerol + H2O = (9Z-octadecenoyl)-glycerol + (9Z)-octadecenoate + H(+) [RHEA:38455]
  1,2-di-(9Z-octadecenoyl)-sn-glycerol + H2O = (9Z-octadecenoyl)-glycerol + (9Z)-octadecenoate + H(+) [RHEA:39935]
  1-O-hexadecyl-2-acetyl-sn-glycerol + H2O = 1-O-hexadecyl-sn-glycerol + acetate + H(+) [RHEA:38563]
  a diacylglycerol + H2O = a monoacylglycerol + a fatty acid + H(+) [RHEA:32731]
  all-trans-retinyl hexadecanoate + H2O = all-trans-retinol + hexadecanoate + H(+) [RHEA:13933]
  1,3-di-(9Z-octadecenoyl)-glycerol + H2O = 1-(9Z-octadecenoyl)-glycerol + (9Z)-octadecenoate + H(+) [RHEA:39939]
Member: triacylglycerol lipase (EC 3.1.1.3); hormone-sensitive lipase (EC 3.1.1.79). Genes: lipea (A0A4W4EQK0)
  a triacylglycerol + H2O = a diacylglycerol + a fatty acid + H(+) [RHEA:12044]
  1-(9Z-octadecenoyl)-glycerol + H2O = glycerol + (9Z)-octadecenoate + H(+) [RHEA:38487]
  1,2,3-tri-(9Z-octadecenoyl)-glycerol + H2O = di-(9Z)-octadecenoylglycerol + (9Z)-octadecenoate + H(+) [RHEA:38575]
  2-(9Z-octadecenoyl)-glycerol + H2O = glycerol + (9Z)-octadecenoate + H(+) [RHEA:38491]
  1,2-di-(9Z-octadecenoyl)-glycerol + (9Z)-octadecenoate + H(+) = 1,2,3-tri-(9Z-octadecenoyl)-glycerol + H2O [RHEA:38379]
  2-(5Z,8Z,11Z,14Z-eicosatetraenoyl)-glycerol + H2O = glycerol + (5Z,8Z,11Z,14Z)-eicosatetraenoate + H(+) [RHEA:26132]
  all-trans-retinyl hexadecanoate + H2O = all-trans-retinol + hexadecanoate + H(+) [RHEA:13933]
  a diacylglycerol + H2O = a monoacylglycerol + a fatty acid + H(+) [RHEA:32731]
  1,2-di-(9Z-octadecenoyl)-sn-glycerol + H2O = (9Z-octadecenoyl)-glycerol + (9Z)-octadecenoate + H(+) [RHEA:39935]
  1,2-di-(9Z-octadecenoyl)-glycerol + H2O = (9Z-octadecenoyl)-glycerol + (9Z)-octadecenoate + H(+) [RHEA:38455]
  a monoacylglycerol + H2O = glycerol + a fatty acid + H(+) [RHEA:15245]
  1,3-di-(9Z-octadecenoyl)-glycerol + H2O = 1-(9Z-octadecenoyl)-glycerol + (9Z)-octadecenoate + H(+) [RHEA:39939]
  cholesteryl (9Z-octadecenoate) + H2O = cholesterol + (9Z)-octadecenoate + H(+) [RHEA:33875]
  1-O-hexadecyl-2-acetyl-sn-glycerol + H2O = 1-O-hexadecyl-sn-glycerol + acetate + H(+) [RHEA:38563]
  2,3-di-(9Z)-octadecenoyl-sn-glycerol + H2O = 2-(9Z-octadecenoyl)-glycerol + (9Z)-octadecenoate + H(+) [RHEA:38383]
  1,2-di-(9Z-octadecenoyl)-glycerol + H2O = 2-(9Z-octadecenoyl)-glycerol + (9Z)-octadecenoate + H(+) [RHEA:38659]

Pathway: triacylglycerol degradation (glycerolipid metabolism) in Electrophorus electricus.
